A KEGG organism pathway
Organism: Hemicordylus capensis (graceful crag lizard) (Eukaryotes > Animals > Reptiles > Squamata)
Derived from the reference map by orthology, which does not show that the pathway is active here.

Interactions and regulation (reference wiring, genes placed by orthology):
* Key: -> activation, -| inhibition, => induced expression, =| repressed expression, --- binding, -+- dissociation, ..> indirect effect, -/- lost interaction, ... state change.
* SPDYC/SPDYA -> CDK1; CDK2
* Progesterone -> PGR
* PGR -> PIK3CD group (PIK3CD, PIK3CB, PIK3CA, PIK3R3, PIK3R1, PIK3R2, 128330757 [PIK3CA_B_D]); MAPK10 group (MAPK10, MAPK9, MAPK8, MAPK13, MAPK14, MAPK11, MAPK12)
* GNAI3/GNAI1/GNAI2 -| ADCY1 group (ADCY1, ADCY2, ADCY3, ADCY4, ADCY5, ADCY6, ADCY7, ADCY8, ADCY9)
* ADCY1 group is linked to PRKACB/PRKACA via 3',5'-Cyclic AMP
* AURKA -> CPEB2 group (CPEB2, CPEB1, CPEB4, CPEB3) (phosphorylation)
* HSP90AB1/128331955 [HSP90A]/128340900 [HSP90A] -> MOS
* MOS -> MAP2K1 (phosphorylation)
* MAP2K1 -> MAPK3/MAPK1 (phosphorylation)
* MAPK3/MAPK1 -> RPS6KA1 group (RPS6KA1, RPS6KA6, RPS6KA2, RPS6KA3) (phosphorylation)
* RPS6KA1 group -| PKMYT1 (phosphorylation)
* PKMYT1 -| CDK1 (phosphorylation)
* PLK1 -> CDC25B/CDC25C/CDC25A (phosphorylation)
* CDC25B/CDC25C/CDC25A -> CDK1 (dephosphorylation)
* INS -> IGF1R
* IGF1R ..> PIK3CD group; KRAS/128330371 [KRAS]
* PIK3CD group is linked to AKT2/AKT1/AKT3 via Phosphatidylinositol-3,4,5-trisphosphate/1-Phosphatidyl-1D-myo-inositol 3,4-bisphosphate
* AKT2/AKT1/AKT3 -> PDE3B (phosphorylation)
* KRAS/128330371 [KRAS] -> BRAF/RAF1/ARAF
* IGF1 -> IGF1R
* CCNB1 --- CDK1
* MAD1L1 group (MAD1L1, MAD2L1, MAD2L2, 128328486 [MAD2]) -| FZR1
* FZR1 ..> ANAPC1 group (ANAPC1, ANAPC2, CDC27, ANAPC4, ANAPC5, CDC16, ANAPC7, CDC23, ANAPC10, ANAPC11, CDC26, ANAPC13, ANAPC15, ANAPC16)

Genes:
* 128330757: phosphatidylinositol 4,5-bisphosphate 3-kinase catalytic subunit alpha isoform-like isoform X1 [K00922; EC 2.7.1.153]
* PIK3CD (128338505): phosphatidylinositol 4,5-bisphosphate 3-kinase catalytic subunit delta isoform isoform X1 [K00922; EC 2.7.1.153]
* PIK3CB (128350811): phosphatidylinositol 4,5-bisphosphate 3-kinase catalytic subunit beta isoform isoform X1 [K00922; EC 2.7.1.153]
* PIK3CA (128351621): phosphatidylinositol 4,5-bisphosphate 3-kinase catalytic subunit alpha isoform [K00922; EC 2.7.1.153]
* CDK1 (128348720): cyclin-dependent kinase 1 [K02087; EC 2.7.11.22, 2.7.11.23]
* CDK2 (128347759): cyclin-dependent kinase 2 [K02206; EC 2.7.11.22]
* MAD2L1 (128326800): mitotic spindle assembly checkpoint protein MAD2 [K02537]
* 128328486: mitotic spindle assembly checkpoint protein MAD2 [K02537]
* CPEB2 (128326421): cytoplasmic polyadenylation element-binding protein 2 isoform X1 [K02602]
* CPEB1 (128335024): cytoplasmic polyadenylation element-binding protein 1 isoform X1 [K02602]
* CPEB4 (128344671): cytoplasmic polyadenylation element-binding protein 4 isoform X1 [K02602]
* CPEB3 (128351755): cytoplasmic polyadenylation element-binding protein 3 isoform X1 [K02602]
* PIK3R3 (128324386): phosphatidylinositol 3-kinase regulatory subunit gamma isoform X1 [K02649]
* PIK3R1 (128344776): phosphatidylinositol 3-kinase regulatory subunit alpha isoform X1 [K02649]
* PIK3R2 (128346633): phosphatidylinositol 3-kinase regulatory subunit beta isoform X1 [K02649]
* ANAPC1 (128352933): anaphase-promoting complex subunit 1 [K03348]
* ANAPC2 (128339119): anaphase-promoting complex subunit 2 [K03349]
* CDC27 (128330408): anaphase-promoting complex subunit 3 [K03350]
* ANAPC4 (128326102): anaphase-promoting complex subunit 4 [K03351]
* ANAPC5 (128338220): anaphase-promoting complex subunit 5 [K03352]
* CDC16 (128350772): anaphase-promoting complex subunit 6 [K03353]
* ANAPC7 (128337890): anaphase-promoting complex subunit 7 [K03354]
* CDC23 (128347144): anaphase-promoting complex subunit 8 [K03355]
* ANAPC10 (128326197): anaphase-promoting complex subunit 10 [K03357]
* ANAPC11 (128344185): anaphase-promoting complex subunit 11 [K03358]
* CDC26 (128338877): anaphase-promoting complex subunit 12 [K03359]
* FZR1 (128342913): cell division cycle 20-like protein 1, cofactor of APC complex [K03364]
* 128331955: heat shock protein HSP 90-alpha [K04079]
* 128340900: heat shock protein HSP 90-alpha-like [K04079]
* HSP90AB1 (128348852): heat shock protein HSP 90-beta [K04079]
* PRKACB (128322263): cAMP-dependent protein kinase catalytic subunit beta isoform X1 [K04345; EC 2.7.11.11]
* PRKACA (128344132): cAMP-dependent protein kinase catalytic subunit alpha isoform X1 [K04345; EC 2.7.11.11]
* BRAF (128326894): serine/threonine-protein kinase B-raf isoform X1 [K04365; EC 2.7.11.1]
* RAF1 (128346700): RAF proto-oncogene serine/threonine-protein kinase isoform X1 [K04366; EC 2.7.11.1]
* MOS (128324000): proto-oncogene serine/threonine-protein kinase mos [K04367; EC 2.7.11.1]
* MAP2K1 (128334828): dual specificity mitogen-activated protein kinase kinase 1 isoform X1 [K04368; EC 2.7.12.2]
* MAPK3 (128332006): mitogen-activated protein kinase 3 isoform X1 [K04371; EC 2.7.11.24]
* MAPK1 (128337970): mitogen-activated protein kinase 1 [K04371; EC 2.7.11.24]
* RPS6KA1 (128333174): ribosomal protein S6 kinase alpha-1 isoform X1 [K04373; EC 2.7.11.1]
* RPS6KA6 (128335655): ribosomal protein S6 kinase alpha-6 [K04373; EC 2.7.11.1]
* RPS6KA2 (128344962): ribosomal protein S6 kinase alpha-2 isoform X1 [K04373; EC 2.7.11.1]
* RPS6KA3 (128349805): ribosomal protein S6 kinase alpha-3 isoform X1 [K04373; EC 2.7.11.1]
* MAPK10 (128326605): mitogen-activated protein kinase 10 isoform X1 [K04440; EC 2.7.11.24]
* MAPK9 (128343472): mitogen-activated protein kinase 9 isoform X1 [K04440; EC 2.7.11.24]
* MAPK8 (128349526): mitogen-activated protein kinase 8 isoform X1 [K04440; EC 2.7.11.24]
* MAPK13 (128324264): mitogen-activated protein kinase 13 isoform X1 [K04441; EC 2.7.11.24]
* MAPK14 (128324265): mitogen-activated protein kinase 14 isoform X1 [K04441; EC 2.7.11.24]
* MAPK11 (128327546): mitogen-activated protein kinase 11 isoform X1 [K04441; EC 2.7.11.24]
* MAPK12 (128327605): mitogen-activated protein kinase 12 isoform X1 [K04441; EC 2.7.11.24]
* AKT2 (128332580): RAC-beta serine/threonine-protein kinase isoform X1 [K04456; EC 2.7.11.1]
* AKT1 (128339275): RAC-alpha serine/threonine-protein kinase isoform X1 [K04456; EC 2.7.11.1]
* AKT3 (128347312): RAC-gamma serine/threonine-protein kinase isoform X1 [K04456; EC 2.7.11.1]
* INS (128323861): insulin [K04526]
* GNAI3 (128322852): guanine nucleotide-binding protein G(i) subunit alpha-3 [K04630]
* GNAI1 (128327682): guanine nucleotide-binding protein G(i) subunit alpha-1 isoform X1 [K04630]
* GNAI2 (128345109): guanine nucleotide-binding protein G(i) subunit alpha-2 [K04630]
* IGF1R (128334748): insulin-like growth factor 1 receptor isoform X1 [K05087; EC 2.7.10.1]
* IGF1 (128328058): insulin-like growth factor I isoform X1 [K05459]
* CDC25B (128327329): M-phase inducer phosphatase 2 [K05866; EC 3.1.3.48]
* CDC25C (128342734): M-phase inducer phosphatase 3 isoform X1 [K05867; EC 3.1.3.48]
* CCNB1 (128341741): G2/mitotic-specific cyclin-B1 [K05868]
* CCNA2 (128325737): cyclin-A [K06627]
* CCNA1 (128352370): cyclin-A [K06627]
* PLK1 (128336296): serine/threonine-protein kinase PLK1 [K06631; EC 2.7.11.21]
* PKMYT1 (128329379): membrane-associated tyrosine- and threonine-specific cdc2-inhibitory kinase [K06633; EC 2.7.11.1]
* CDC25A (128330758): M-phase inducer phosphatase 1 isoform X1 [K06645; EC 3.1.3.48]
* MAD1L1 (128336765): mitotic spindle assembly checkpoint protein MAD1 [K06679]
* KRAS (128325732): GTPase KRas isoform X1 [K07827]
* 128330371: GTPase HRas-like isoform X1 [K07827]
* ADCY1 (128329145): adenylate cyclase type 1 [K08041; EC 4.6.1.1]
* ADCY2 (128322473): adenylate cyclase type 2 isoform X1 [K08042; EC 4.6.1.1]
* ADCY3 (128324563): adenylate cyclase type 3 isoform X1 [K08043; EC 4.6.1.1]
* ADCY4 (128331787): adenylate cyclase type 4 isoform X1 [K08044; EC 4.6.1.1]
* ADCY5 (128322736): adenylate cyclase type 5 isoform X1 [K08045; EC 4.6.1.1]
* ADCY6 (128347937): adenylate cyclase type 6 [K08046; EC 4.6.1.1]
* ADCY7 (128334274): adenylate cyclase type 7 isoform X1 [K08047; EC 4.6.1.1]
* ADCY8 (128322803): adenylate cyclase type 8 isoform X1 [K08048; EC 4.6.1.1]
* ADCY9 (128336385): adenylate cyclase type 9 isoform X1 [K08049; EC 4.6.1.1]
* PGR (128351731): progesterone receptor [K08556]
* SPDYC (128336975): speedy [K08694]
* SPDYA (128349696): speedy [K08694]
* STK10 (128342745): serine/threonine-protein kinase 10 isoform X1 [K08837; EC 2.7.11.1]
* ARAF (128344467): serine/threonine-protein kinase A-Raf isoform X1 [K08845; EC 2.7.11.1]
* KIF22 (128331598): kinesin family member 22 [K10403]
* AURKA (128324945): aurora kinase A isoform X1 [K11481; EC 2.7.11.1]
* ANAPC13 (128350659): anaphase-promoting complex subunit 13 [K12456]
* PDE3B (128339561): cGMP-inhibited 3',5'-cyclic phosphodiesterase 3B isoform X1 [K13296; EC 3.1.4.17]
* MAD2L2 (128338436): mitotic spindle assembly checkpoint protein MAD2B [K13728]
* CCNB2 (128334799): G2/mitotic-specific cyclin-B2 isoform X1 [K21770]
* CCNB3 (128335330): G2/mitotic-specific cyclin-B3 [K21771]
* ANAPC15 (128352482): anaphase-promoting complex subunit 15 [K25228]
* ANAPC16 (128350017): anaphase-promoting complex subunit 16 [K25229]

Name of this pathway: Progesterone-mediated oocyte maturation - Hemicordylus capensis (graceful crag lizard)
KEGG pathway hcg04914
Class: Organismal Systems > Endocrine system
